Chitinophagaceae bacterium MMS25-I14

Carbohydrate-active enzymes of this genome, by CAZy family (locus or protein name [GenBank protein]).
Taxonomy ID: 3455905
Lineage: cellular organisms; Bacteria; Pseudomonadati; FCB group; Bacteroidota/Chlorobiota group; Bacteroidota; Chitinophagia; Chitinophagales; Chitinophagaceae; unclassified Chitinophagaceae
Glycoside Hydrolases (GH) in 35 proteins; GlycosylTransferases (GT) in 69 proteins; Polysaccharide Lyases (PL) in 3 proteins; Carbohydrate Esterases (CE) in 9 proteins; Carbohydrate-Binding Modules (CBM) in 5 proteins

GH2
  ACTHGU_10080 [XZF16478.1]
GH3
  ACTHGU_20490 [XZF14164.1]
  ACTHGU_15270 [XZF13146.1]
GH13
  ACTHGU_16750 [XZF13438.1]
  ACTHGU_07880 [XZF16042.1]
GH15
  ACTHGU_13660 [XZF12829.1]
GH16
  ACTHGU_06335 [XZF15736.1]
  ACTHGU_05795 [XZF15630.1]
GH18+CE4+GT2
  ACTHGU_02805 [XZF15038.1]
GH19
  ACTHGU_09790 [XZF16421.1]
  ACTHGU_09430 [XZF16349.1]
  ACTHGU_03205 [XZF15118.1]
GH20
  ACTHGU_10085 [XZF16479.1]
GH23
  ACTHGU_06815 [XZF15830.1]
  ACTHGU_01045 [XZF14701.1]
  ACTHGU_09000 [XZF16263.1]
GH24
  ACTHGU_09450 [XZF16353.1]
GH25
  ACTHGU_19095 (fragment) [XZF13895.1]
  ACTHGU_16875 [XZF13462.1]
  ACTHGU_19090 (fragment) [XZF13894.1]
GH28
  ACTHGU_11050 [XZF16664.1]
  ACTHGU_09160 [XZF16295.1]
GH29
  ACTHGU_20485 [XZF14163.1]
GH31
  ACTHGU_16745 [XZF13437.1]
GH43+CBM91
  ACTHGU_09210 [XZF16305.1]
GH73+CBM50
  ACTHGU_13800 [XZF12857.1]
GH85
  ACTHGU_18965 [XZF13869.1]
GH92
  ACTHGU_18045 [XZF13686.1]
  ACTHGU_16540 [XZF13396.1]
GH104
  ACTHGU_08300 [XZF16125.1]
GH105
  ACTHGU_09155 [XZF16294.1]
GH125
  ACTHGU_09410 [XZF16345.1]
GH171
  ACTHGU_03845 [XZF15245.1]
GHnc
  ACTHGU_06095 [XZF15689.1]
GT1
  ACTHGU_12505 [XZF12602.1]
GT2
  ACTHGU_18685 [XZF13813.1]
  ACTHGU_11275 [XZF12366.1]
  ACTHGU_15970 [XZF13285.1]
  ACTHGU_06300 [XZF15729.1]
  ACTHGU_15500 [XZF13192.1]
  ACTHGU_18955 [XZF13867.1]
  ACTHGU_00935 [XZF14679.1]
  ACTHGU_18735 [XZF13823.1]
  ACTHGU_10995 [XZF16653.1]
  ACTHGU_08320 [XZF16129.1]
  ACTHGU_14635 [XZF13020.1]
  ACTHGU_19105 [XZF13897.1]
  ACTHGU_12965 [XZF12693.1]
  ACTHGU_18705 [XZF13817.1]
  ACTHGU_01955 [XZF14875.1]
  ACTHGU_17650 [XZF13609.1]
  ACTHGU_19400 [XZF13950.1]
  ACTHGU_13975 [XZF12890.1]
  ACTHGU_08340 [XZF16133.1]
  ACTHGU_08335 [XZF16132.1]
  ACTHGU_05600 [XZF15591.1]
  ACTHGU_21260 [XZF14318.1]
  ACTHGU_05520 [XZF15575.1]
  ACTHGU_11765 [XZF12460.1]
  ACTHGU_12990 [XZF12696.1]
  ACTHGU_18700 [XZF13816.1]
GT4
  ACTHGU_18595 [XZF13795.1]
  ACTHGU_11270 [XZF12365.1]
  ACTHGU_04520 [XZF15380.1]
  ACTHGU_10990 [XZF16652.1]
  ACTHGU_03820 (BshA) [XZF15240.1]
  ACTHGU_10985 [XZF16651.1]
  ACTHGU_05930 [XZF15656.1]
  ACTHGU_18690 [XZF13814.1]
  ACTHGU_17675 [XZF13614.1]
  ACTHGU_17895 [XZF13657.1]
  ACTHGU_15305 [XZF13153.1]
  ACTHGU_21285 [XZF14323.1]
  ACTHGU_18670 [XZF13810.1]
  ACTHGU_15815 [XZF13254.1]
  ACTHGU_11010 [XZF16656.1]
  ACTHGU_11005 [XZF16655.1]
  ACTHGU_14580 [XZF13009.1]
GT5
  ACTHGU_18430 (fragment) [XZF13762.1]
GT8
  ACTHGU_18755 [XZF13827.1]
GT9
  ACTHGU_18030 [XZF13683.1]
  ACTHGU_15980 [XZF13286.1]
  ACTHGU_07740 [XZF16014.1]
  ACTHGU_11075 [XZF16669.1]
GT19
  ACTHGU_16470 (LpxB) [XZF13383.1]
GT20
  ACTHGU_12870 [XZF12675.1]
GT28
  ACTHGU_18250 (MurG) [XZF13727.1]
GT30
  ACTHGU_04040 [XZF15284.1]
GT32
  ACTHGU_08330 [XZF16131.1]
  ACTHGU_08325 [XZF16130.1]
GT51
  ACTHGU_13160 (PbpC) [XZF12730.1]
  ACTHGU_00870 [XZF14666.1]
  ACTHGU_02650 (MtgA) [XZF15007.1]
GT119
  ACTHGU_18245 [XZF13726.1]
  ACTHGU_00655 (RodA) [XZF14623.1]
GT121
  ACTHGU_18005 [XZF13678.1]
GTnc
  ACTHGU_17905 [XZF13659.1]
  ACTHGU_05975 [XZF15665.1]
  ACTHGU_21265 [XZF14319.1]
  ACTHGU_18665 [XZF13809.1]
  ACTHGU_19395 [XZF13949.1]
  ACTHGU_07075 [XZF15882.1]
PL1
  ACTHGU_09175 [XZF16298.1]
  ACTHGU_09180 [XZF16299.1]
PLnc
  ACTHGU_01355 (fragment) [XZF14762.1]
CE4
  ACTHGU_20170 [XZF14101.1]
  ACTHGU_04355 [XZF15347.1]
CE8
  ACTHGU_09170 [XZF16297.1]
  ACTHGU_09185 [XZF16300.1]
CE11
  ACTHGU_00885 [XZF14669.1]
CE12
  ACTHGU_09220 [XZF16307.1]
CE14
  ACTHGU_08080 (Bshb1) [XZF16082.1]
CEnc
  ACTHGU_09150 [XZF16293.1]
CBM13
  ACTHGU_16545 [XZF13397.1]
CBM98+CBM48+GH13
  ACTHGU_16755 [XZF13439.1]